L-lysine degradation via saccharopine pathway in Kiloniella spongiae

Class: Amino-acid degradation. Proteins placed by automatic annotation (unreviewed entries).

Sub-pathway: glutaryl-CoA from L-lysine
Step 6 of 6: dihydrolipoyllysine-residue succinyltransferase (EC 2.3.1.61). Genes: WH96_14800 (A0A0H2MCR7)
  N(6)-[(R)-dihydrolipoyl]-L-lysyl-[protein] + succinyl-CoA = N(6)-[(R)-S(8)-succinyldihydrolipoyl]-L-lysyl-[protein] + CoA [RHEA:15213]
